Organism: Roseivivax marinus. Proteins placed by automatic annotation (unreviewed entries).

Other members. Genes: ATO8_00510 (W4HQR4)

Pathway: acetoin degradation (ketone degradation) in Roseivivax marinus.
